# Protein translocation > nucleus > nucleocytoplasmic transport > nuclear pore complex (NPC) > linker subcomplex > scaffold nucleoporin (NUP88)

Organism: Trifolium pratense
Source: MapMan bin assignment (PLAZA 5.0)

Genes assigned to this bin (1):
- TPR.G2533

Identifier: 23.5.1.1.3.2
Parent bin: Protein translocation > nucleus > nucleocytoplasmic transport > nuclear pore complex (NPC) > linker subcomplex
